A KEGG organism pathway
Organism: Drosophila ananassae (Eukaryotes > Animals > Insects > Diptera)
Projected from a reference pathway through KEGG orthologs, so not all of it need apply to this organism.

[Reaction sequence 1]
1. Pyruvate + Thiamin diphosphate => 2-(alpha-Hydroxyethyl)thiamine diphosphate. Pyruvate + Thiamin diphosphate <=> 2-(alpha-Hydroxyethyl)thiamine diphosphate + CO2 (R00014, EC 1.2.4.1). Catalysed by pyruvate dehydrogenase E1 component subunit alpha: 6497869, Pdha (6504938), 6504939; pyruvate dehydrogenase E1 component subunit beta: Pdhb (6505929).
2. 2-(alpha-Hydroxyethyl)thiamine diphosphate + Enzyme N6-(lipoyl)lysine <=> [Dihydrolipoyllysine-residue acetyltransferase] S-acetyldihydrolipoyllysine + Thiamin diphosphate (R03270, EC 1.2.4.1). Catalysed by pyruvate dehydrogenase E1 component subunit alpha: 6497869, Pdha, 6504939; pyruvate dehydrogenase E1 component subunit beta: Pdhb.
3. [Dihydrolipoyllysine-residue acetyltransferase] S-acetyldihydrolipoyllysine <=> Acetyl-CoA + Enzyme N6-(dihydrolipoyl)lysine. Acetyl-CoA + Enzyme N6-(dihydrolipoyl)lysine <=> CoA + [Dihydrolipoyllysine-residue acetyltransferase] S-acetyldihydrolipoyllysine (R02569, EC 2.3.1.12). Catalysed by pyruvate dehydrogenase E2 component (dihydrolipoyllysine-residue acetyltransferase): muc (6498664).
* Alternative to steps 1-3: Pyruvate => Acetyl-CoA. Pyruvate + CoA + NAD+ <=> Acetyl-CoA + CO2 + NADH + H+ (R00209, EC 1.2.1.104). Catalysed by pyruvate dehydrogenase E1 component subunit alpha: 6497869, Pdha, 6504939; pyruvate dehydrogenase E1 component subunit beta: Pdhb; dihydrolipoyl dehydrogenase: 6507206; pyruvate dehydrogenase E2 component (dihydrolipoyllysine-residue acetyltransferase): muc.
4. Enzyme N6-(dihydrolipoyl)lysine <=> Enzyme N6-(lipoyl)lysine. Enzyme N6-(dihydrolipoyl)lysine + NAD+ <=> Enzyme N6-(lipoyl)lysine + NADH + H+ (R07618, EC 1.8.1.4). Catalysed by dihydrolipoyl dehydrogenase: 6507206.

[Further reactions]
* (S)-Malate <=> Pyruvate + CO2. (S)-Malate + NADP+ <=> Pyruvate + CO2 + NADPH + H+ (R00216, EC 1.1.1.40). Catalysed by malate dehydrogenase (oxaloacetate-decarboxylating)(NADP+): Men-b (6505922).
* Oxaloacetate <=> (S)-Malate. (S)-Malate + NAD+ <=> Oxaloacetate + NADH + H+ (R00342, EC 1.1.1.37). Catalysed by malate dehydrogenase: Mdh1 (6496930); malate dehydrogenase: Mdh2 (6505717).
* Phosphoenolpyruvate => Pyruvate. ATP + Pyruvate <=> ADP + Phosphoenolpyruvate (R00200, EC 2.7.1.40). Catalysed by pyruvate kinase: 6497797, 6501213, 6506939.
* Acetyl phosphate => Acetate. Acetyl phosphate + H2O <=> Acetate + Orthophosphate (R00317, EC 3.6.1.7). Catalysed by acylphosphatase: 6494880, 6498323, 6501879.
* Acetate <=> Acetyl adenylate. ATP + Acetate <=> Diphosphate + Acetyl adenylate (R00316, EC 6.2.1.1). Catalysed by acetyl-CoA synthetase: AcCoAS (6493049).
* Acetyl adenylate <=> Acetyl-CoA. Acetyl adenylate + CoA <=> AMP + Acetyl-CoA (R00236, EC 6.2.1.1). Catalysed by acetyl-CoA synthetase: AcCoAS.
* Acetyl-CoA => Acetoacetyl-CoA. 2 Acetyl-CoA <=> CoA + Acetoacetyl-CoA (R00238, EC 2.3.1.9). Catalysed by acetyl-CoA C-acetyltransferase: Acat1 (6503926), Acat2 (6507083).
* Pyruvate => Oxaloacetate. ATP + Pyruvate + HCO3- <=> ADP + Orthophosphate + Oxaloacetate (R00344, EC 6.4.1.1). Catalysed by pyruvate carboxylase: PCB (6495984).
* Acetyl-CoA => Malonyl-CoA. ATP + Acetyl-CoA + HCO3- <=> ADP + Orthophosphate + Malonyl-CoA (R00742, EC 6.4.1.2). Catalysed by acetyl-CoA carboxylase / biotin carboxylase 1: ACC (6494087).
* Phosphoenolpyruvate => Pyruvate. Nucleoside triphosphate + Pyruvate <=> NDP + Phosphoenolpyruvate (R02320, EC 2.7.1.40). Catalysed by pyruvate kinase: 6497797, 6501213, 6506939.
* Oxaloacetate <=> Phosphoenolpyruvate. GTP + Oxaloacetate <=> GDP + Phosphoenolpyruvate + CO2 (R00431, EC 4.1.1.32). Catalysed by phosphoenolpyruvate carboxykinase (GTP): 6494829, 6494830.
* Oxaloacetate <=> Phosphoenolpyruvate. ITP + Oxaloacetate <=> IDP + Phosphoenolpyruvate + CO2 (R00726, EC 4.1.1.32). Catalysed by phosphoenolpyruvate carboxykinase (GTP): 6494829, 6494830.
* (S)-Malate <=> Fumarate. (S)-Malate <=> Fumarate + H2O (R01082, EC 4.2.1.2). Catalysed by fumarate hydratase, class II: 6504105, 6504106, 6507784.
* (S)-Lactate <=> Pyruvate. (S)-Lactate + NAD+ <=> Pyruvate + NADH + H+ (R00703, EC 1.1.1.27). Catalysed by L-lactate dehydrogenase: 6493769.
* Ethanol <=> Acetaldehyde. Ethanol + NADP+ <=> Acetaldehyde + NADPH + H+ (R00746, EC 1.1.1.2). Catalysed by alcohol dehydrogenase (NADP+): 6499665.
* Acetaldehyde <=> Acetate. Acetaldehyde + NAD+ + H2O <=> Acetate + NADH + H+ (R00710, EC 1.2.1.3). Catalysed by aldehyde dehydrogenase (NAD+): Aldh (6505382), 6505615; aldehyde dehydrogenase family 7 member A1: Aldh7A1 (6493640).
* Ethanol <=> Acetaldehyde. Ethanol + NAD+ <=> Acetaldehyde + NADH + H+ (R00754, EC 1.1.1.1). Catalysed by alcohol dehydrogenase: 6492907; S-(hydroxymethyl)glutathione dehydrogenase / alcohol dehydrogenase: Fdh (6498972).
* (R)-S-Lactoylglutathione => (R)-Lactate. (R)-S-Lactoylglutathione + H2O <=> Glutathione + (R)-Lactate (R01736, EC 3.1.2.6). Catalysed by hydroxyacylglutathione hydrolase: tzn (6493231).
* (R)-Lactaldehyde <=> Methylglyoxal. (R)-Lactaldehyde + NAD+ <=> Methylglyoxal + NADH + H+ (R02527, EC 1.1.1.79). Catalysed by glyoxylate/hydroxypyruvate reductase: 6499141.
* (R)-S-Lactoylglutathione <=> Methylglyoxal. (R)-S-Lactoylglutathione <=> Glutathione + Methylglyoxal (R02530, EC 4.4.1.5). Catalysed by lactoylglutathione lyase: Glo1 (6495086).

Name of this pathway: Pyruvate metabolism - Drosophila ananassae
KEGG pathway dan00620
Class: Metabolism > Carbohydrate metabolism

[Modules complete in this genome]
* Pyruvate oxidation, pyruvate => acetyl-CoA (M00307)
